DTTP biosynthesis in Palleronia sediminis

Class: Pyrimidine metabolism. Proteins placed by automatic annotation (unreviewed entries).

Member: thymidylate synthase (FAD) (EC 2.1.1.148). Genes: thyX (E2L08_03980, A0A4R6AFE7)
  dUMP + (6R)-5,10-methylene-5,6,7,8-tetrahydrofolate + NADPH + H(+) = dTMP + (6S)-5,6,7,8-tetrahydrofolate + NADP(+) [RHEA:29043]
